CTP biosynthesis via de novo pathway in Gryllotalpicola protaetiae

Class: Pyrimidine metabolism. Proteins placed by automatic annotation (unreviewed entries).

Sub-pathway: UDP from UMP (UMPK route)
Step 1 of 1: UMP kinase (EC 2.7.4.22). Genes: pyrH (D7I44_00320, A0A387BE11)
  UMP + ATP = UDP + ADP [RHEA:24400]

Sub-pathway: CTP from UDP
Step 2 of 2: CTP synthase (glutamine hydrolyzing) (EC 6.3.4.2). Genes: pyrG (D7I44_14250, A0A387BUJ6)
  UTP + L-glutamine + ATP + H2O = CTP + L-glutamate + ADP + phosphate + 2 H(+) [RHEA:26426]
  UTP + NH4(+) + ATP = CTP + ADP + phosphate + 2 H(+) [RHEA:16597]
  L-glutamine + H2O = L-glutamate + NH4(+) [RHEA:15889]
